Organism: Anas platyrhynchos. Proteins placed by automatic annotation (unreviewed entries).

Sub-pathway: acetoacetate and fumarate from L-phenylalanine
Step 1 of 6: phenylalanine 4-monooxygenase (EC 1.14.16.1). Genes: Anapl_14995 (R0JPN0)
  (6R)-L-erythro-5,6,7,8-tetrahydrobiopterin + L-phenylalanine + O2 = (4aS,6R)-4a-hydroxy-L-erythro-5,6,7,8-tetrahydrobiopterin + L-tyrosine [RHEA:20273]
Step 2 of 6: tyrosine transaminase (EC 2.6.1.5); aromatic-amino-acid transaminase (EC 2.6.1.57). Genes: Anapl_08467 (R0KNP9)
  L-tyrosine + 2-oxoglutarate = 3-(4-hydroxyphenyl)pyruvate + L-glutamate [RHEA:15093]
Step 4 of 6: homogentisate 1,2-dioxygenase (EC 1.13.11.5). Genes: Anapl_13528 (R0LGH7)
  homogentisate + O2 = 4-maleylacetoacetate + H(+) [RHEA:15449]
Step 5 of 6: maleylacetoacetate isomerase (EC 5.2.1.2). Genes: Anapl_01303 (R0LYE9)
  4-maleylacetoacetate = 4-fumarylacetoacetate [RHEA:14817]

Pathway: L-phenylalanine degradation (amino-acid degradation) in Anas platyrhynchos.
